CTP biosynthesis via salvage pathway in Amazona guildingii

Class: Pyrimidine metabolism. Proteins placed by automatic annotation (unreviewed entries).

Sub-pathway: CTP from cytidine
Step 1 of 3: uridine/cytidine kinase (EC 2.7.1.48). Genes: Uck1 (AMAGUI_R06104, A0A7L0M900), Uckl1_1 (AMAGUI_R14518, A0A7L0MXK6)
  uridine + ATP = UMP + ADP + H(+) [RHEA:16825]
  cytidine + ATP = CMP + ADP + H(+) [RHEA:24674]
Step 1 of 3: uridine/cytidine kinase (EC 2.7.1.48). Genes: Uck2 (AMAGUI_R11366, A0A7L0MQ83)
  cytidine + ATP = CMP + ADP + H(+) [RHEA:24674]
  uridine + ATP = UMP + ADP + H(+) [RHEA:16825]
